Osmoregulated periplasmic glucan (OPG) biosynthesis in Aliiglaciecola lipolytica E3

Class: Glycan metabolism. Proteins placed by automatic annotation (unreviewed entries).

Other members. Genes: opgG (GLIP_3526, K6YHN8)
